Protein lipoylation via exogenous pathway in Dictyostelium discoideum

Class: Protein modification. Proteins placed by automatic annotation (unreviewed entries).

Sub-pathway: protein N(6)-(lipoyl)lysine from lipoate
Step 1 of 2: lipoate--protein ligase (EC 6.3.1.20). Genes: DDB_G0287107 (Q54KY1)
  L-lysyl-[lipoyl-carrier protein] + (R)-lipoate + ATP = N(6)-[(R)-lipoyl]-L-lysyl-[lipoyl-carrier protein] + AMP + diphosphate + H(+) [RHEA:49288]
